# Cellular respiration > oxidative phosphorylation > cytochrome c oxidase complex > core components > component COX5b

Organism: Physcomitrium patens
Source: MapMan bin assignment (MapMan store resource 542)

Genes assigned to this bin (3):
- pp3c19_11850v3.1
- pp3c19_11870v3.1
- pp3c22_17400v3.1

Identifier: 2.4.5.1.4
Parent bin: Cellular respiration > oxidative phosphorylation > cytochrome c oxidase complex > core components
